Clusters of the STRING functional association network
Organism: Oryzias latipes

Cytochrome b-c1 complex subunit 10, and NADH-ubiquinone reductase complex 1 MLRQ subunit: LOC101164642, H2MMT2_ORYLA, LOC101163110, LOC144991858, c3h15orf48
Protein targeting to mitochondrion, and Tim10-like: LOC101165317, timm50, samm50, timm17b, LOC101170291, cisd2, LOC101156103, timm21, LOC101170379, LOC101160205, dnajc15, TIMM22, LOC101164364, LOC101169311, gfer, tomm40, H2MHB3_ORYLA, tomm70, LOC101169354, LOC101163689, Timm29, H2N166_ORYLA, mtx2, timm8a, LOC101155031-2, LOC101172049, timm10b, LOC105356862, timm8b, timm23, TOMM7, timm13, dnajc19, timm10, TIMM44, timm17a, LOC101170668, timm44, tomm22, tomm5, tomm6, Timm9, mtx3, c5h3orf18, LOC111947963, ENSORLP00000044620, ENSORLP00000045155
Mitochondrial protein import, and CDGSH iron-sulfur domain-containing protein 1/2: LOC101165317, timm50, timm17b, cisd2, timm21, LOC101170379, dnajc15, TIMM22, gfer, H2MHB3_ORYLA, LOC101169354, Timm29, H2N166_ORYLA, timm8a, LOC101155031-2, timm10b, LOC105356862, timm8b, timm23, timm13, dnajc19, timm10, TIMM44, timm17a, LOC101170668, timm44, Timm9, c5h3orf18, LOC111947963
Mixed, incl. Tim10-like, and Mitochondrial intermembrane space import and assembly protein 40: cisd2, LOC101170379, TIMM22, gfer, H2MHB3_ORYLA, LOC101169354, Timm29, timm8a, timm10b, LOC105356862, timm8b, timm13, timm10, LOC101170668, Timm9, LOC111947963
Tim10-like, and TIM22 mitochondrial import inner membrane insertion complex: cisd2, TIMM22, Timm29, timm8a, timm10b, timm8b, timm13, timm10, Timm9, LOC111947963
TIM22 mitochondrial import inner membrane insertion complex, and Tim10-like: TIMM22, Timm29, timm10b, timm10, Timm9
Mixed, incl. EPM2A-interacting protein 1/ZBED8-like, and G0 and Early G1: LOC101157150, LOC101167609, cenpi, H2L9V8_ORYLA, H2L9Y1_ORYLA, LOC101172332, cenpq, wscd2, mybl1, cenpu, cenpn, oip5, mybl2, cenpk, lin9, H2MF80_ORYLA, LOC101171824, SLC25A42, rbbp4, LOC101164754, H2MZX5_ORYLA, ENSORLP00000026272, cenph, ENSORLP00000028944, ENSORLP00000029018, ENSORLP00000029258, ENSORLP00000029311, cenpm, ENSORLP00000030083, foxm1, ENSORLP00000030412, lin54, ENSORLP00000033117, ENSORLP00000035096, cenpw, ENSORLP00000036491, ENSORLP00000037644, ENSORLP00000039067, lin37, ENSORLP00000041367, ENSORLP00000041936, ENSORLP00000042180, lin52, mrps36, LOC101171195, ENSORLP00000045226
EPM2A-interacting protein 1/ZBED8-like, and Centromere complex assembly: LOC101157150, LOC101167609, cenpi, H2L9V8_ORYLA, H2L9Y1_ORYLA, cenpq, wscd2, cenpu, cenpn, oip5, cenpk, H2MF80_ORYLA, LOC101171824, SLC25A42, H2MZX5_ORYLA, ENSORLP00000026272, cenph, ENSORLP00000028944, ENSORLP00000029018, ENSORLP00000029258, ENSORLP00000029311, cenpm, ENSORLP00000030083, ENSORLP00000033117, ENSORLP00000035096, cenpw, ENSORLP00000036491, ENSORLP00000039067, ENSORLP00000041367, ENSORLP00000041936, ENSORLP00000042180, mrps36
TIM23 mitochondrial import inner membrane translocase complex: timm50, timm17b, timm21, LOC101155031-2, timm23, dnajc19, timm17a
Outer mitochondrial membrane protein complex: samm50, LOC101170291, LOC101164364, LOC101169311, tomm40, tomm70, LOC101163689, mtx2, LOC101172049, TOMM7, tomm22, tomm5, tomm6, mtx3
Outer mitochondrial membrane protein complex: tomm40, LOC101172049, TOMM7, tomm22, tomm5, tomm6
Mixed, incl. Centromere complex assembly, and Carbohydrate-binding WSC: LOC101157150, LOC101167609, cenpi, cenpq, wscd2, cenpu, cenpn, oip5, cenpk, H2MF80_ORYLA, LOC101171824, SLC25A42, H2MZX5_ORYLA, cenph, ENSORLP00000028944, ENSORLP00000029018, ENSORLP00000029258, cenpm, ENSORLP00000035096, cenpw, ENSORLP00000041936
SAM complex: samm50, LOC101164364, LOC101163689, mtx2, mtx3
Mixed, incl. Porin activity, and ATP:ADP antiporter activity: LOC101162768, LOC101170932, fkbp8, LOC101173732, LOC101175187, VDAC2, PPIF, LOC101156005, mul1, LOC101163991, LOC101171421, LOC105354225, ppid, vdac1, usp30
Porin activity, and ATP:ADP antiporter activity: LOC101162768, LOC101170932, LOC101173732, LOC101175187, VDAC2, PPIF, LOC101163991, LOC101171421, ppid, vdac1
ATP:ADP antiporter activity, and Porin activity: VDAC2, LOC101163991, LOC101171421, ppid, vdac1
Mixed, incl. Regulation of protein sumoylation, and Protein K6-linked deubiquitination: fkbp8, LOC101156005, mul1, LOC105354225, usp30
Mixed, incl. Centromere complex assembly, and Carbohydrate-binding WSC: LOC101157150, LOC101167609, cenpi, cenpq, wscd2, cenpu, cenpn, oip5, cenpk, LOC101171824, SLC25A42, H2MZX5_ORYLA, cenph, ENSORLP00000028944, cenpm, cenpw
Cristae formation: LOC101160162, H2LB24_ORYLA, acot9, APOO, LOC101163077, LOC101168127, tmem11, dnajc11, immt, micos10, micos13, LOC101165273, LOC101174907, LOC101164973
MICOS complex: LOC101160162, H2LB24_ORYLA, LOC101163077, LOC101168127, immt, micos10, micos13, LOC101165273, LOC101174907
MICOS complex: H2LB24_ORYLA, LOC101168127, immt, micos13, LOC101165273
Mitochondrial calcium ion transport, and Band 7/stomatin-like, conserved site: LOC101157690, LOC101171656, LOC101160267, lonp1, phb2, phb, LOC110014938, FGD6, LOC101173000, LOC101162729, LOC101166999, clpx, spg7, afg3l2, LOC101170085, LOC101164731, Mcu, yme1l1, smdt1, LOC101175000, LOC101173974, LOC101165435, clpp, stoml2, mcub, parl, asic4, uhmk1, micu1, LOC101159734, LOC101174951, asic2, ddi2, micu3, STOML3, ENSORLP00000042440, micu2
Centromere complex assembly, and WSC domain: LOC101157150, cenpi, cenpq, cenpu, cenpn, oip5, cenpk, SLC25A42, H2MZX5_ORYLA, cenpm, cenpw
Mitochondrial calcium ion transport, and Band 7/stomatin-like, conserved site: LOC101157690, LOC101171656, LOC101160267, lonp1, phb2, phb, LOC110014938, LOC101173000, LOC101162729, LOC101166999, clpx, spg7, afg3l2, LOC101164731, Mcu, yme1l1, smdt1, LOC101173974, clpp, stoml2, mcub, parl, asic4, micu1, LOC101159734, LOC101174951, asic2, micu3, STOML3, ENSORLP00000042440, micu2
Mitochondrial calcium ion transport, and Endopeptidase Clp complex: LOC101157690, LOC101171656, LOC101160267, lonp1, phb2, phb, LOC110014938, LOC101166999, clpx, spg7, afg3l2, LOC101164731, Mcu, yme1l1, smdt1, LOC101173974, clpp, stoml2, mcub, parl, micu1, LOC101159734, micu3, STOML3, ENSORLP00000042440, micu2
ATP-dependent peptidase activity, and Prohibitin: LOC101157690, lonp1, phb2, phb, clpx, spg7, afg3l2, yme1l1, LOC101173974, clpp, stoml2, LOC101159734
m-AAA complex, and Prohibitin: phb2, phb, spg7, afg3l2, LOC101159734
Uniplex complex: LOC101160267, LOC110014938, LOC101164731, Mcu, smdt1, mcub, micu1, micu3, ENSORLP00000042440, micu2
Uniplex complex: LOC101160267, smdt1, micu1, micu3, micu2
Centromere complex assembly, and Inner kinetochore: cenpi, cenpq, cenpn, cenpk, H2MZX5_ORYLA, cenpm
Epithelial sodium channel, conserved site, and Band 7/stomatin-like, conserved site: LOC101173000, LOC101162729, asic4, LOC101174951, asic2
Iron-sulfur cluster assembly, and Heme metabolic process: tmco4, hscb, scly, ppox, blvra, abcb6, cpox, abcb7, nubp2, itih3, LOC101167135, ciao3, uros, LOC101170349, cdk5rap1, ciao1, urod, alad, FADS6, ciapin1, LOC101163641, Itih6, bola1, isca2, itih5, itih2, iba57, nubpl, ndor1, mms19, Glrx3, fdx2, ciao2a, iscu, LOC101175163, isca1, hmbs, ENSORLP00000034462, narf, LOC101167630, BOLA2, LOC101174976, fxn, MOCOS, ciao2b, bola3, fech, LOC101155175, lyrm4, LOC101168346, nubp1
Iron-sulfur cluster assembly, and Electron transport from NADPH to Ferredoxin: tmco4, hscb, scly, abcb6, abcb7, nubp2, LOC101167135, ciao3, LOC101170349, cdk5rap1, ciao1, FADS6, ciapin1, bola1, isca2, iba57, nubpl, ndor1, mms19, Glrx3, fdx2, ciao2a, iscu, isca1, narf, BOLA2, fxn, MOCOS, ciao2b, bola3, LOC101155175, lyrm4, LOC101168346, nubp1
Iron-sulfur cluster assembly, and Electron transport from NADPH to Ferredoxin: scly, abcb6, abcb7, nubp2, LOC101167135, ciao3, LOC101170349, ciao1, FADS6, ciapin1, bola1, isca2, iba57, nubpl, ndor1, mms19, Glrx3, fdx2, ciao2a, iscu, isca1, narf, BOLA2, fxn, MOCOS, ciao2b, lyrm4, LOC101168346, nubp1
Iron-sulfur cluster assembly, and Electron transport from NADPH to Ferredoxin: scly, LOC101167135, LOC101170349, FADS6, ciapin1, bola1, isca2, iba57, ndor1, Glrx3, fdx2, iscu, isca1, BOLA2, fxn, MOCOS, lyrm4, LOC101168346
Mitochondrial iron-sulfur cluster biogenesis, and NFU1-like: scly, LOC101167135, LOC101170349, FADS6, isca2, iba57, fdx2, iscu, isca1, fxn, MOCOS, lyrm4, LOC101168346
Mitochondrial iron-sulfur cluster biogenesis, and Selenocysteine metabolic process: scly, LOC101167135, isca2, iba57, isca1, fxn, lyrm4
Iron-sulfur cluster assembly complex, and Glutaredoxin, PICOT-like: ciapin1, bola1, ndor1, Glrx3, BOLA2
CIA complex, and Mrp, conserved site: abcb6, abcb7, nubp2, ciao3, ciao1, nubpl, mms19, ciao2a, narf, ciao2b, nubp1
CIA complex: ciao3, ciao1, mms19, ciao2a, narf, ciao2b
